A KEGG organism pathway
Organism: Cloacibacillus porcorum (Prokaryotes > Bacteria > Synergistota > Cloacibacillus)
Projected from a reference pathway through KEGG orthologs, so not all of it need apply to this organism.

Interactions and regulation (reference wiring, genes placed by orthology)
Key: -> activation, -| inhibition, => induced expression, =| repressed expression, --- binding, -+- dissociation, ..> indirect effect, -/- lost interaction, ... state change.
Orthophosphate is linked to BED41_10025 [phoR] (relation type not given)
BED41_10025 [phoR] -> BED41_10030 [phoB1] (phosphorylation)
Potassium cation -> BED41_15615 [kdpD]/BED41_15645 [kdpD]
BED41_15615 [kdpD]/BED41_15645 [kdpD] -> BED41_15620 [kdpE] (phosphorylation)
BED41_15620 [kdpE] => BED41_15630 [kdpA]; BED41_15635 [kdpB]; BED41_15640 [kdpC]
Zinc cation/Lead is linked to BED41_08790 [zraS] (relation type not given)

Genes
BED41_10025: hypothetical protein [K07636; EC 2.7.13.3]
BED41_10030: DNA-binding response regulator [K07658]
BED41_00160: phosphate-binding protein [K02040]
BED41_10055: phosphate ABC transporter substrate-binding protein [K02040]
BED41_11110: protease [K04771; EC 3.4.21.107]
BED41_15615: hypothetical protein [K07646; EC 2.7.13.3]
BED41_15645: hypothetical protein [K07646; EC 2.7.13.3]
BED41_15620: DNA-binding response regulator [K07667]
BED41_15630: potassium-transporting ATPase subunit KdpA [K01546]
BED41_15635: potassium-transporting ATPase subunit B [K01547; EC 7.2.2.6]
BED41_15640: potassium-transporting ATPase subunit C [K01548]
BED41_01855: C4-dicarboxylate ABC transporter permease [K07793]
BED41_02645: hypothetical protein [K07793]
BED41_03120: transporter [K07793]
BED41_03255: Tat pathway signal protein [K07793]
BED41_10150: C4-dicarboxylate ABC transporter permease [K07793]
BED41_02640: hypothetical protein [K07794]
BED41_03115: hypothetical protein [K07794]
BED41_10155: hypothetical protein [K07794]
BED41_01865: hypothetical protein [K07795]
BED41_03110: tricarboxylic transport TctC [K07795]
BED41_00005: chromosomal replication initiation protein DnaA [K02313]
BED41_08170: hypothetical protein [K14205; EC 2.3.2.3]
BED41_15080: [citrate (pro-3S)-lyase] ligase [K01910; EC 6.2.1.22]
BED41_02050: citrate lyase acyl carrier protein [K01646]
BED41_03125: citrate lyase ACP [K01646]
BED41_03195: citrate lyase acyl carrier protein [K01646]
BED41_14000: citrate lyase acyl carrier protein [K01646]
BED41_02055: citrate lyase [K01644; EC 4.1.3.34]
BED41_03130: citrate lyase [K01644; EC 4.1.3.34]
BED41_03200: citrate lyase [K01644; EC 4.1.3.34]
BED41_13995: citrate lyase [K01644; EC 4.1.3.34]
BED41_02060: citrate lyase subunit alpha [K01643; EC 2.8.3.10]
BED41_03135: citrate lyase subunit alpha [K01643; EC 2.8.3.10]
BED41_03205: citrate lyase subunit alpha [K01643; EC 2.8.3.10]
BED41_13990: citrate lyase subunit alpha [K01643; EC 2.8.3.10]
BED41_15075: hypothetical protein [K05964; EC 2.7.7.61]
BED41_02495: hypothetical protein [K11692]
BED41_07385: malate dehydrogenase [K00027; EC 1.1.1.38]
BED41_15510: hypothetical protein [K08177]
BED41_00805: glutamine synthetase [K01915; EC 6.3.1.2]
BED41_08895: glutamine synthetase [K01915; EC 6.3.1.2]
BED41_15805: glutamine synthetase [K01915; EC 6.3.1.2]
BED41_08790: hypothetical protein [K07709; EC 2.7.13.3]
BED41_01550: branched-chain amino acid dehydrogenase [K01034; EC 2.8.3.8, 2.8.3.9]
BED41_12320: branched-chain amino acid dehydrogenase [K01034; EC 2.8.3.8, 2.8.3.9]
BED41_01555: succinyl-CoA--3-ketoacid-CoA transferase [K01035; EC 2.8.3.8, 2.8.3.9]
BED41_12325: succinyl-CoA--3-ketoacid-CoA transferase [K01035; EC 2.8.3.8, 2.8.3.9]
BED41_01560: acetyl-CoA acetyltransferase [K00626; EC 2.3.1.9]
BED41_10190: hypothetical protein [K00626; EC 2.3.1.9]
BED41_08780: hypothetical protein [K03092]
BED41_09065: two-component system response regulator [K03413]
BED41_00370: hypothetical protein [K11688]
BED41_00520: hypothetical protein [K11688]
BED41_00550: hypothetical protein [K11688]
BED41_00880: hypothetical protein [K11688]
BED41_01115: C4-dicarboxylate ABC transporter substrate-binding protein [K11688]
BED41_01140: hypothetical protein [K11688]
BED41_01820: hypothetical protein [K11688]
BED41_01950: hypothetical protein [K11688]
BED41_02950: hypothetical protein [K11688]
BED41_03155: hypothetical protein [K11688]
BED41_03625: hypothetical protein [K11688]
BED41_03830: C4-dicarboxylate ABC transporter substrate-binding protein [K11688]
BED41_03855: hypothetical protein [K11688]
BED41_04905: hypothetical protein [K11688]
BED41_11255: hypothetical protein [K11688]
BED41_11840: hypothetical protein [K11688]
BED41_14445: C4-dicarboxylate ABC transporter substrate-binding protein [K11688]
BED41_14450: C4-dicarboxylate ABC transporter substrate-binding protein [K11688]
BED41_14730: C4-dicarboxylate ABC transporter substrate-binding protein [K11688]
BED41_14760: hypothetical protein [K11688]
BED41_15145: C4-dicarboxylate ABC transporter substrate-binding protein [K11688]
BED41_15460: hypothetical protein [K11688]
BED41_16010: C4-dicarboxylate ABC transporter substrate-binding protein [K11688]
BED41_00365: hypothetical protein [K11689]
BED41_00525: hypothetical protein [K11689]
BED41_00540: hypothetical protein [K11689]
BED41_00885: hypothetical protein [K11689]
BED41_01110: hypothetical protein [K11689]
BED41_01825: hypothetical protein [K11689]
BED41_01955: hypothetical protein [K11689]
BED41_03150: hypothetical protein [K11689]
BED41_03620: hypothetical protein [K11689]
BED41_03810: C4-dicarboxylate ABC transporter substrate-binding protein [K11689]
BED41_03825: C4-dicarboxylate ABC transporter substrate-binding protein [K11689]
BED41_03860: hypothetical protein [K11689]
BED41_04985: C4-dicarboxylate ABC transporter permease [K11689]
BED41_11265: hypothetical protein [K11689]
BED41_11605: hypothetical protein [K11689]
BED41_11695: hypothetical protein [K11689]
BED41_11835: hypothetical protein [K11689]
BED41_14755: hypothetical protein [K11689]
BED41_15470: hypothetical protein [K11689]
BED41_16005: C4-dicarboxylate ABC transporter permease [K11689]
BED41_00360: C4-dicarboxylate ABC transporter permease [K11690]
BED41_00530: C4-dicarboxylate ABC transporter permease [K11690]
BED41_00545: hypothetical protein [K11690]
BED41_00890: C4-dicarboxylate ABC transporter [K11690]
BED41_01105: C4-dicarboxylate ABC transporter permease [K11690]
BED41_01150: C4-dicarboxylate ABC transporter permease [K11690]
BED41_01830: C4-dicarboxylate ABC transporter permease [K11690]
BED41_01960: C4-dicarboxylate ABC transporter permease [K11690]
BED41_02960: C4-dicarboxylate ABC transporter permease [K11690]
BED41_03615: C4-dicarboxylate ABC transporter permease [K11690]
BED41_03805: C4-dicarboxylate ABC transporter permease [K11690]
BED41_03820: C4-dicarboxylate ABC transporter permease [K11690]
BED41_03865: C4-dicarboxylate ABC transporter permease [K11690]
BED41_04900: C4-dicarboxylate ABC transporter permease [K11690]
BED41_04980: C4-dicarboxylate ABC transporter permease [K11690]
BED41_05575: C4-dicarboxylate ABC transporter permease [K11690]
BED41_11260: C4-dicarboxylate ABC transporter permease [K11690]
BED41_11600: TRAP transporter [K11690]
BED41_11700: C4-dicarboxylate ABC transporter permease [K11690]
BED41_11830: C4-dicarboxylate ABC transporter permease [K11690]
BED41_14750: C4-dicarboxylate ABC transporter permease [K11690]
BED41_15465: C4-dicarboxylate ABC transporter permease [K11690]
BED41_16000: C4-dicarboxylate ABC transporter permease [K11690]
BED41_06480: glutaminase A [K01425; EC 3.5.1.2]
BED41_02780: hypothetical protein [K12340]
BED41_11005: hypothetical protein [K12340]
BED41_13545: hypothetical protein [K12340]
BED41_08845: hypothetical protein [K01991]
BED41_10740: protein-tyrosine-phosphatase [K25307; EC 3.1.3.48]
BED41_08010: UDP-N-acetylglucosamine 2-epimerase [K01791; EC 5.1.3.14]

Name of this pathway: Two-component system - Cloacibacillus porcorum
KEGG pathway cpor02020
Class: Environmental Information Processing > Signal transduction
